Glycolysis / Gluconeogenesis in Ensifer fredii
Subsystem of Sinorhizobium fredii CCBAU45436 (CarolinSchulte/bacteroid-metabolism), a genome-scale metabolic model of Ensifer fredii. It holds 22 reactions and 27 genes.

1. glucose-1-phosphate adenylyltransferase (r_0001), EC 2.7.7.27
   ATP + D-Glucose 1-phosphate => pyrophosphate + ADPglucose  (cytosol)
   Genes: COBRAProtein248 [AB395_00003204]

2. glycogen synthase (ADPGlc) (r_0209), EC 2.4.1.21
   ADPglucose + glycogen n-1 => ADP + Glycogen C6H10O5  (cytosol)
   Genes: COBRAProtein249 [AB395_00003205] and COBRAProtein459 [AB395_00005927]

3. acetyl-CoA synthetase (r_0011), EC 6.2.1.1
   ATP + H+ + CoA + Acetate => pyrophosphate + AMP + Acetyl-CoA  (cytosol)
   Genes: COBRAProtein497 [AB395_00006612]

4. pyruvate dehydrogenase (dihydrolipoamide) reversible (r_0042), EC 2.3.1.12
   CoA + S-Acetyldihydrolipoamide <=> Acetyl-CoA + Dihydrolipoamide (pyruvate dehydrogenase)  (cytosol)
   Genes: COBRAProtein35 [AB395_00001216]

5. phosphotransacetylase (r_0231), EC 2.3.1.8
   H+ + orthophosphate + Acetyl-CoA <=> CoA + Acetyl phosphate  (cytosol)
   Genes: COBRAProtein429 [AB395_00005523]

6. acetate kinase (r_0147), EC 2.7.2.1
   ATP + H+ + Acetate <=> ADP + Acetyl phosphate  (cytosol)
   Genes: COBRAProtein428 [AB395_00005522]

7. pyruvate dehydrogenase (dihydrolipoamide dehydrogenase) (r_0198), EC 1.8.1.4
   NAD+ + Dihydrolipoamide (pyruvate dehydrogenase) => H+ + NADH + Lipoamide (pyruvate dehydrogenase)  (cytosol)
   Genes: COBRAProtein533 [AB395_000093]

8. pyruvate dehydrogenase (lipoamide) (r_0465), EC 1.2.4.1
   H+ + Pyruvate + Lipoamide (pyruvate dehydrogenase) => CO2 + S-Acetyldihydrolipoamide  (cytosol)
   Genes: COBRAProtein33 [AB395_00001214] and COBRAProtein34 [AB395_00001215]

9. malate dehydrogenase (r_0271), EC 1.1.1.37
   NAD+ + L-Malate <=> H+ + NADH + Oxaloacetate  (cytosol)
   Genes: COBRAProtein279 [AB395_00003478]

10. phosphoenolpyruvate synthase (r_0298), EC 2.7.9.2
   ATP + H2O + Pyruvate => H+ + AMP + orthophosphate + Phosphoenolpyruvate  (cytosol)
   Genes: COBRAProtein501 [AB395_00006682]

11. enolase (r_0432), EC 4.2.1.11
   D-Glycerate 2-phosphate <=> H2O + Phosphoenolpyruvate  (cytosol)
   Genes: COBRAProtein32 [AB395_00001212]

12. pyruvate carboxylase (r_0404), EC 6.4.1.1
   ATP + Pyruvate + Bicarbonate => H+ + orthophosphate + ADP + Oxaloacetate  (cytosol)
   Genes: COBRAProtein310 [AB395_00003635]

13. phosphoglycerate mutase (r_0418), EC 5.4.2.1
   D-Glycerate 2-phosphate <=> 3-Phospho-D-glycerate  (cytosol)
   Genes: COBRAProtein345 [AB395_00003882]

14. phosphoglycerate kinase (r_0145), EC 2.7.2.3
   ATP + H+ + 3-Phospho-D-glycerate <=> ADP + 3-Phospho-D-glyceroyl phosphate  (cytosol)
   Genes: COBRAProtein232 [AB395_00003105]

15. glyceraldehyde-3-phosphate dehydrogenase (r_0476), EC 1.2.1.12
   NAD+ + orthophosphate + Glyceraldehyde 3-phosphate <=> NADH + 3-Phospho-D-glyceroyl phosphate  (cytosol)
   Genes: COBRAProtein231 [AB395_00003103]

16. phosphoglucomutase (r_0451), EC 5.4.2.2
   D-Glucose 1-phosphate <=> D-Glucose 6-phosphate  (cytosol)
   Genes: COBRAProtein250 [AB395_00003206]

17. glucose-6-phosphate isomerase (r_0073), EC 5.3.1.9
   D-Glucose 6-phosphate <=> D-Fructose 6-phosphate  (cytosol)
   Genes: COBRAProtein38 [AB395_0000124]

18. phosphofructokinase (r_0507), EC 2.7.1.90
   ATP + D-Fructose 6-phosphate => ADP + D-Fructose 1,6-bisphosphate  (cytosol)
   Genes: COBRAProtein147 [AB395_00002164]

19. fructose-bisphosphatase (r_0230), EC 3.1.3.11
   H2O + D-Fructose 1,6-bisphosphate => H+ + orthophosphate + D-Fructose 6-phosphate  (cytosol)
   Genes: COBRAProtein450 [AB395_00005827] or COBRAProtein245 [AB395_00003182]

20. fructose-bisphosphate aldolase (r_0285), EC 4.1.2.13
   D-Fructose 1,6-bisphosphate <=> Glyceraldehyde 3-phosphate + Dihydroxyacetone phosphate  (cytosol)
   Genes: COBRAProtein443 [AB395_00005738] or COBRAProtein426 [AB395_00005512] or COBRAProtein233 [AB395_00003106]

21. triose-phosphate isomerase (r_0100), EC 5.3.1.1
   Dihydroxyacetone phosphate <=> Glyceraldehyde 3-phosphate  (cytosol)
   Genes: COBRAProtein207 [AB395_00002659] or COBRAProtein394 [AB395_00004842]

22. oxoglutarate dehydrogenase (dihydrolipoamide dehydrogenase) (r_0547), EC 1.8.1.4
   NAD+ + Dihydrolipoamide (oxoglutarate dehydrogenase) => H+ + NADH + Lipoamide (oxoglutarate dehydrogenase)  (cytosol)
   Genes: COBRAProtein533 [AB395_000093]

Genes: COBRAProtein248, COBRAProtein497, COBRAProtein35, COBRAProtein38, COBRAProtein207, COBRAProtein394, COBRAProtein232, COBRAProtein428, COBRAProtein533, COBRAProtein249, COBRAProtein459, COBRAProtein450, COBRAProtein245, COBRAProtein429, COBRAProtein279, COBRAProtein443, COBRAProtein426, COBRAProtein233, COBRAProtein501, COBRAProtein310, COBRAProtein345, COBRAProtein32, COBRAProtein250, COBRAProtein33, COBRAProtein34, COBRAProtein231, COBRAProtein147